# Protein biosynthesis > ribosome biogenesis > rRNA biosynthesis > post-transcriptional rRNA modification > pseudouridylation > H/ACA small nucleolar ribonucleoprotein (snoRNP) rRNA pseudouridylation complex

Organism: Salvia bowleyana
Source: MapMan bin assignment (PLAZA 5.0)

Protein biosynthesis > ribosome biogenesis > rRNA biosynthesis > post-transcriptional rRNA modification > pseudouridylation > H/ACA small nucleolar ribonucleoprotein (snoRNP) rRNA pseudouridylation complex > pseudouridine synthase component Nap57/CBF5 (1):
- SalBow6G1976

Protein biosynthesis > ribosome biogenesis > rRNA biosynthesis > post-transcriptional rRNA modification > pseudouridylation > H/ACA small nucleolar ribonucleoprotein (snoRNP) rRNA pseudouridylation complex > core component Gar1 (1):
SalBow5G4201

Protein biosynthesis > ribosome biogenesis > rRNA biosynthesis > post-transcriptional rRNA modification > pseudouridylation > H/ACA small nucleolar ribonucleoprotein (snoRNP) rRNA pseudouridylation complex > core component Nop10 (2):
SalBow6G1359 SalBow6G4406

Protein biosynthesis > ribosome biogenesis > rRNA biosynthesis > post-transcriptional rRNA modification > pseudouridylation > H/ACA small nucleolar ribonucleoprotein (snoRNP) rRNA pseudouridylation complex > non-core component Nhp2/Naf1 (2):
SalBow7G1236, SalBow1G4799

Identifier: 17.1.1.2.2.1
Parent bin: Protein biosynthesis > ribosome biogenesis > rRNA biosynthesis > post-transcriptional rRNA modification > pseudouridylation
Child terms with annotated genes: Protein biosynthesis > ribosome biogenesis > rRNA biosynthesis > post-transcriptional rRNA modification > pseudouridylation > H/ACA small nucleolar ribonucleoprotein (snoRNP) rRNA pseudouridylation complex > pseudouridine synthase component Nap57/CBF5 (1); Protein biosynthesis > ribosome biogenesis > rRNA biosynthesis > post-transcriptional rRNA modification > pseudouridylation > H/ACA small nucleolar ribonucleoprotein (snoRNP) rRNA pseudouridylation complex > core component Gar1 (1); Protein biosynthesis > ribosome biogenesis > rRNA biosynthesis > post-transcriptional rRNA modification > pseudouridylation > H/ACA small nucleolar ribonucleoprotein (snoRNP) rRNA pseudouridylation complex > core component Nop10 (2); Protein biosynthesis > ribosome biogenesis > rRNA biosynthesis > post-transcriptional rRNA modification > pseudouridylation > H/ACA small nucleolar ribonucleoprotein (snoRNP) rRNA pseudouridylation complex > non-core component Nhp2/Naf1 (2)
